Organism: Oceanospirillum sediminis. Proteins placed by automatic annotation (unreviewed entries).

Sub-pathway: 3-deoxy-D-manno-octulosonate from D-ribulose 5-phosphate
Step 2 of 3: 3-deoxy-8-phosphooctulonate synthase (EC 2.5.1.55). Genes: kdsA (H4O21_00145, A0A839IL27)
  D-arabinose 5-phosphate + phosphoenolpyruvate + H2O = 3-deoxy-alpha-D-manno-2-octulosonate-8-phosphate + phosphate [RHEA:14053]

Pathway: 3-deoxy-D-manno-octulosonate biosynthesis (carbohydrate biosynthesis) in Oceanospirillum sediminis.
